XMP biosynthesis via de novo pathway in Sphaerotilus natans subsp. natans DSM 6575

Class: Purine metabolism. Proteins placed by automatic annotation (unreviewed entries).

Sub-pathway: XMP from IMP
Step 1 of 1: IMP dehydrogenase (EC 1.1.1.205). Genes: guaB (X805_28950, A0A059KJA6)
  IMP + NAD(+) + H2O = XMP + NADH + H(+) [RHEA:11708]
